Organism: Marchantia polymorpha
Source: MapMan bin assignment (MapMan store resource 538)

Genes assigned to this bin (3):
- mapoly0001s0076
- mapoly0029s0045
- mapoly0037s0093

MapMan bin: Cytoskeleton organisation > microtubular network > Kinesin microtubule-based motor protein activities > motor protein (Kinesin-12)
Identifier: 20.1.3.10
Parent bin: Cytoskeleton organisation > microtubular network > Kinesin microtubule-based motor protein activities
